UMP biosynthesis via de novo pathway in Centipeda artemidis F0399

Class: Pyrimidine metabolism. Proteins placed by automatic annotation (unreviewed entries).

Sub-pathway: (S)-dihydroorotate from bicarbonate
Step 1 of 3: carbamoyl-phosphate synthase (glutamine-hydrolyzing) (EC 6.3.5.5); glutaminase (EC 3.5.1.2). Genes: carA (HMPREF9555_00140, E7MZJ8)
  hydrogencarbonate + L-glutamine + 2 ATP + H2O = carbamoyl phosphate + L-glutamate + 2 ADP + phosphate + 2 H(+) [RHEA:18633]
  L-glutamine + H2O = L-glutamate + NH4(+) [RHEA:15889]
Step 1 of 3: carbamoyl-phosphate synthase (glutamine-hydrolyzing) (EC 6.3.5.5); carbamoyl-phosphate synthase (ammonia) (EC 6.3.4.16). Genes: carB (HMPREF9555_00139, E7MZJ7)
  hydrogencarbonate + L-glutamine + 2 ATP + H2O = carbamoyl phosphate + L-glutamate + 2 ADP + phosphate + 2 H(+) [RHEA:18633]
  hydrogencarbonate + NH4(+) + 2 ATP = carbamoyl phosphate + 2 ADP + phosphate + 2 H(+) [RHEA:18029]
Step 2 of 3: aspartate carbamoyltransferase (EC 2.1.3.2). Genes: pyrB (HMPREF9555_00142, E7MZK0)
  carbamoyl phosphate + L-aspartate = N-carbamoyl-L-aspartate + phosphate + H(+) [RHEA:20013]
Step 3 of 3: dihydroorotase (EC 3.5.2.3). Genes: pyrC (HMPREF9555_00141, E7MZJ9)
  (S)-dihydroorotate + H2O = N-carbamoyl-L-aspartate + H(+) [RHEA:24296]

Sub-pathway: UMP from orotate
Step 1 of 2: orotate phosphoribosyltransferase (EC 2.4.2.10). Genes: pyrE (HMPREF9555_00397, E7N0A4)
  orotidine 5'-phosphate + diphosphate = orotate + 5-phospho-alpha-D-ribose 1-diphosphate [RHEA:10380]
Step 2 of 2: orotidine-5'-phosphate decarboxylase (EC 4.1.1.23). Genes: pyrF (HMPREF9555_00398, E7N0A5)
  orotidine 5'-phosphate + H(+) = UMP + CO2 [RHEA:11596]

Not placed at a step:
Member. Genes: pyrD (HMPREF9555_00137, E7MZJ5)
  (S)-dihydroorotate + A = orotate + AH2 [RHEA:18073]
Other members. Genes: pyrK (HMPREF9555_00138, E7MZJ6)
